One subsystem of EMBL GEMs Bergeriella denitrificans NBRC 102155, a genome-scale metabolic model of Bergeriella denitrificans NBRC 102155: 19 reactions and 13 genes.
The model file names no subsystems; reactions are grouped by the subsystem or pathway that their identifiers have in BiGG, VMH, KEGG or MetaCyc, so a group may be only a fragment of its pathway.

- H2O + (S)-3-Hydroxyisobutyryl-CoA -> CoA + H+ + 3-Hydroxy-2-methylpropanoate in the cytosol. 3-hydroxyisobutyryl-CoA hydrolase (EC 3.1.2.4), no gene assigned.
- NAD+ + 3-Hydroxy-2-methylpropanoate -> H+ + NADH + (S)-Methylmalonate semialdehyde in the cytosol. 3-hydroxyisobutyrate dehydrogenase (EC 1.1.1.35), encoded by WP_066078269.1.
- H+ + 2 Pyruvate -> (S)-2-Acetolactate + CO2 in the cytosol. Acetolactate synthase (EC 2.2.1.6), encoded by WP_066077176.1 and WP_066077178.1.
- (R)-2,3-Dihydroxy-3-methylbutanoate + NADP+ <-> (S)-2-Acetolactate + H+ + NADPH in the cytosol. Ketol-acid reductoisomerase (2,3-dihydroxy-3-methylbutanoate) (EC 1.1.1.86), encoded by WP_066077173.1.
- O2 + 2 Isobutyryl-CoA -> 2 H2O + 2 2-Methylprop-2-enoyl-CoA in the cytosol. Acyl CoA dehydrogenase  isobutyryl CoA (EC 1.3.99.2), no gene assigned.
- (R)-2,3-Dihydroxy-3-methylbutanoate -> 3-Methyl-2-oxobutanoate + H2O in the cytosol. Dihydroxy-acid dehydratase (2,3-dihydroxy-3-methylbutanoate) (EC 4.2.1.9), encoded by WP_066081102.1.
- 3-Methyl-2-oxobutanoate + Acetyl-CoA + H2O -> 3-Carboxy-3-hydroxy-4-methylpentanoate + CoA + H+ in the cytosol. 2-isopropylmalate synthase (EC 2.3.3.13), encoded by WP_066080398.1.
- 2-Isopropylmaleate + H2O <-> 3-Carboxy-3-hydroxy-4-methylpentanoate in the cytosol. 2-isopropylmalate hydratase (EC 4.2.1.33), encoded by WP_066077410.1 or (WP_066077410.1 and WP_066077413.1).
- 2-Oxoglutarate + L-Valine <-> 3-Methyl-2-oxobutanoate + L-Glutamate in the cytosol. Valine transaminase (EC 2.6.1.6), encoded by WP_066077435.1.
- 2-Oxoglutarate + L-Isoleucine <-> (S)-3-Methyl-2-oxopentanoate + L-Glutamate in the cytosol. Isoleucine transaminase (EC 2.6.1.42), encoded by WP_066077435.1.
- 2-Oxoglutarate + L-Leucine <-> 4-Methyl-2-oxopentanoate + L-Glutamate in the cytosol. Leucine transaminase (EC 2.6.1.67), encoded by WP_066077435.1.
- 4-Methyl-2-oxopentanoate + L-Glutamate -> 2-Oxoglutarate + L-Leucine in the cytosol. Leucine transaminase (irreversible) (EC 2.6.1.67), encoded by WP_066079057.1.
- 3-Carboxy-2-hydroxy-4-methylpentanoate + NAD+ -> 3-Carboxy-4-methyl-2-oxopentanoate + H+ + NADH in the cytosol. 3-isopropylmalate dehydrogenase (EC 1.1.1.85), encoded by WP_066077418.1.
- 3-Carboxy-4-methyl-2-oxopentanoate + H+ -> 4-Methyl-2-oxopentanoate + CO2 in the cytosol. 2-Oxo-4-methyl-3-carboxypentanoate decarboxylation (EC 1.1.1.85), spontaneous (no gene).
- 3-Carboxy-2-hydroxy-4-methylpentanoate <-> 2-Isopropylmaleate + H2O in the cytosol. 3-isopropylmalate dehydratase (EC 4.2.1.33), encoded by WP_066077410.1 or (WP_066077410.1 and WP_066077413.1).
- L-Threonine -> 2-Oxobutanoate + Ammonium in the cytosol. L-threonine deaminase (EC 4.3.1.19), encoded by WP_066079453.1 or WP_066081257.1.
- 2-Oxobutanoate + H+ + Pyruvate -> (S)-2-Aceto-2-hydroxybutanoate + CO2 in the cytosol. 2-aceto-2-hydroxybutanoate synthase (EC 2.2.1.6), encoded by WP_066077176.1 and WP_066077178.1.
- (S)-2-Aceto-2-hydroxybutanoate + H+ + NADPH <-> (R)-2,3-Dihydroxy-3-methylpentanoate + NADP+ in the cytosol. Ketol-acid reductoisomerase (2-Acetolactate) (EC 1.1.1.86), encoded by WP_066077173.1.
- (R)-2,3-Dihydroxy-3-methylpentanoate -> (S)-3-Methyl-2-oxopentanoate + H2O in the cytosol. Dihydroxy-acid dehydratase (2,3-dihydroxy-3-methylpentanoate) (EC 4.2.1.9), encoded by WP_066081102.1.

Subsystem: Valine, leucine, and isoleucine metabolism